ABC transporters - Syngnathus scovelli (Gulf pipefish)
KEGG pathway sscv02010
Organism: Syngnathus scovelli (Gulf pipefish) (Eukaryotes > Animals > Fishes > other Teleostei)
The steps and any description are KEGG's general ones. This genome's genes are matched to them by orthology.
Class: Environmental Information Processing > Membrane transport

The ATP-binding cassette (ABC) transporters form one of the largest known protein families, and are widespread in bacteria, archaea, and eukaryotes. They couple ATP hydrolysis to active transport of a wide variety of substrates such as ions, sugars, lipids, sterols, peptides, proteins, and drugs. The structure of a prokaryotic ABC transporter usually consists of three components; typically two integral membrane proteins each having six transmembrane segments, two peripheral proteins that bind and hydrolyze ATP, and a periplasmic (or lipoprotein) substrate-binding protein. Many of the genes for the three components form operons as in fact observed in many bacterial and archaeal genomes. On the other hand, in a typical eukaryotic ABC transporter, the membrane spanning protein and the ATP-binding protein are fused, forming a multi-domain protein with the membrane-spanning domain (MSD) and the nucleotide-binding domain (NBD).

## Genes
- cftr (125970848): cystic fibrosis transmembrane conductance regulator [K05031; EC 5.6.1.6]
- abcc8 (125971165): ATP-binding cassette subfamily C (CFTR/MRP) member 8 [K05032]
- abcc9 (125991922): ATP-binding cassette sub-family C member 9 isoform X1 [K05033]
- 125969191: ATP-binding cassette, subfamily A (ABC1), member 1 [K05641]
- abca7 (125974896): ATP-binding cassette, subfamily A (ABC1), member 1 [K05641]
- 125977512: ATP-binding cassette, subfamily A (ABC1), member 1 [K05641]
- abca1b (125990107): ATP-binding cassette, subfamily A (ABC1), member 1 [K05641]
- abca3b (125983794): ATP-binding cassette, subfamily A (ABC1), member 3 [K05643]
- abca12 (125973645): ATP-binding cassette, subfamily A (ABC1), member 12 [K05646]
- abca5 (125991083): ATP-binding cassette, subfamily A (ABC1), member 5 [K05648]
- tap1 (125974814): antigen peptide transporter 1 [K05653; EC 7.4.2.14]
- 125978712: antigen peptide transporter 2a isoform X1 [K05654; EC 7.4.2.14]
- 125991642: antigen peptide transporter 2-like [K05654; EC 7.4.2.14]
- abcb8 (125984781): ATP-binding cassette, subfamily B (MDR/TAP), member 8 [K05655]
- abcb9 (125994748): ATP-binding cassette, subfamily B (MDR/TAP), member 9 [K05656]
- abcb10 (125966800): ATP-binding cassette, subfamily B (MDR/TAP), member 10 [K05657]
- abcb4 (125975342): ATP-dependent translocase ABCB1 isoform X1 [K05658; EC 7.6.2.2]
- abcb6a (125988591): ATP-binding cassette, subfamily B (MDR/TAP), member 6 [K05661]
- abcb7 (125984769): ATP-binding cassette, subfamily B (MDR/TAP), member 7 [K05662]
- abcb11a (125973539): bile salt export pump isoform X1 [K05664]
- 125987849: bile salt export pump-like isoform X2 [K05664]
- abcc6a (125969030): multidrug resistance-associated protein 1 [K05665; EC 7.6.2.3]
- 125979368: multidrug resistance-associated protein 1-like isoform X1 [K05665; EC 7.6.2.3]
- abcc1 (125983970): multidrug resistance-associated protein 1 isoform X1 [K05665; EC 7.6.2.3]
- abcc2 (125978628): ATP-binding cassette, subfamily C (CFTR/MRP), member 2 [K05666]
- abcc3 (125991068): ATP-binding cassette, subfamily C (CFTR/MRP), member 3 [K05667]
- wu:fb13g09 (125984515): ATP-binding cassette, subfamily C (CFTR/MRP), member 5 [K05668]
- abcc12 (125966668): ATP-binding cassette, subfamily C (CFTR/MRP), member 12 [K05672]
- 125989285: ATP-binding cassette sub-family C member 4 isoform X1 [K05673]
- abcc10 (125969375): ATP-binding cassette, subfamily C (CFTR/MRP), member 10 [K05674]
- abcd2 (125991913): ATP-binding cassette sub-family D member 2-like isoform X1 [K05676; EC 7.6.2.4]
- abcd3a (125985737): ATP-binding cassette sub-family D member 3a isoform X1 [K05677; EC 7.6.2.4]
- abcd4 (125990024): lysosomal cobalamin transporter ABCD4 isoform X1 [K05678; EC 7.6.2.8]
- abcg1 (125972354): ATP-binding cassette, subfamily G (WHITE), member 1 [K05679]
- abcg4a (125981787): ATP-binding cassette, subfamily G (WHITE), member 4 [K05680]
- 125992266: ATP-binding cassette, subfamily G (WHITE), member 4 [K05680]
- abcg2b (125968695): broad substrate specificity ATP-binding cassette transporter ABCG2b isoform X1 [K05681]
- abcg2d (125968857): broad substrate specificity ATP-binding cassette transporter ABCG2d isoform X1 [K05681]
- abcg2a (125992200): broad substrate specificity ATP-binding cassette transporter ABCG2 isoform X1 [K05681]
- abcg5 (125978363): ATP-binding cassette, subfamily G (WHITE), member 5 (sterolin 1) [K05683]
- abcg8 (125978886): ATP-binding cassette, subfamily G (WHITE), member 8 (sterolin 2) [K05684]
